EMBL GEMs Mycobacterium mantenii DSM 45255: Pentose phosphate pathway
Organism: Mycobacterium mantenii DSM 45255
10 reactions and 11 genes.
The model file names no subsystems; reactions are grouped by the subsystem or pathway that their identifiers have in BiGG, VMH, KEGG or MetaCyc, so a group may be only a fragment of its pathway.

- Sedoheptulose 1,7-bisphosphate <=> Dihydroxyacetone phosphate + D-Erythrose 4-phosphate in the cytosol. Sedoheptulose 1,7-bisphosphate D-glyceraldehyde-3-phosphate-lyase (EC 4.1.2.13), encoded by WP_083094747.1.
- Glyceraldehyde 3-phosphate + Sedoheptulose 7-phosphate <=> D-Erythrose 4-phosphate + D-Fructose 6-phosphate in the cytosol. Transaldolase (EC 2.2.1.2), encoded by WP_083098900.1.
- D-Erythrose 4-phosphate + D-Xylulose 5-phosphate <=> D-Fructose 6-phosphate + Glyceraldehyde 3-phosphate in the cytosol. Transketolase (EC 2.2.1.1), encoded by WP_083098899.1.
- Alpha-D-Ribose 5-phosphate + D-Xylulose 5-phosphate <=> Glyceraldehyde 3-phosphate + Sedoheptulose 7-phosphate in the cytosol. Transketolase (EC 2.2.1.1), encoded by WP_083098899.1.
- NADP+ + Beta D glucose 6 phosphate => 6-phospho-D-glucono-1,5-lactone + H+ + NADPH in the cytosol. Beta-D-Glucose-6-phosphate NADP+ 1-oxoreductase (EC 1.1.1.49), encoded by WP_083092475.1.
- D-Glucose 6-phosphate + NADP+ <=> 6-phospho-D-glucono-1,5-lactone + H+ + NADPH in the cytosol. Glucose 6-phosphate dehydrogenase (EC 1.1.1.49), encoded by WP_083092475.1 or WP_083096207.1 or WP_083098902.1.
- 6-phospho-D-glucono-1,5-lactone + H2O => 6-Phospho-D-gluconate + H+ in the cytosol. 6-phosphogluconolactonase (EC 3.1.1.31), encoded by WP_083098903.1.
- 6-Phospho-D-gluconate + NADP+ => CO2 + NADPH + D-Ribulose 5-phosphate in the cytosol. Phosphogluconate dehydrogenase (EC 1.1.1.44), encoded by WP_083096205.1 or WP_083096542.1.
- D-Ribulose 5-phosphate <=> D-Xylulose 5-phosphate in the cytosol. Ribulose 5-phosphate 3-epimerase (EC 5.1.3.1), encoded by WP_083094799.1.
- Alpha-D-Ribose 5-phosphate <=> D-Ribulose 5-phosphate in the cytosol. Ribose-5-phosphate isomerase (EC 5.3.1.6), encoded by WP_083096942.1.

Genes: WP_083094747.1, WP_083092475.1, WP_083096207.1, WP_083098902.1, WP_083096205.1, WP_083096542.1, WP_083098903.1, WP_083094799.1, WP_083096942.1, WP_083098900.1, WP_083098899.1